CMP-3-deoxy-D-manno-octulosonate biosynthesis in Flavobacterium cerinum

Class: Nucleotide-sugar biosynthesis. Proteins placed by automatic annotation (unreviewed entries).

Sub-pathway: CMP-3-deoxy-D-manno-octulosonate from 3-deoxy-D-manno-octulosonate and CTP
Step 1 of 1: 3-deoxy-manno-octulosonate cytidylyltransferase (EC 2.7.7.38). Genes: kdsB (EPI11_13620, A0A3S3TYA0)
  3-deoxy-alpha-D-manno-oct-2-ulosonate + CTP = CMP-3-deoxy-beta-D-manno-octulosonate + diphosphate [RHEA:23448]
